Coenzyme metabolism > tetrapyrrol biosynthesis > protoporphyrin IX formation > coproporphyrinogen III oxidase activities > oxygen-dependent coproporphyrinogen III oxidase (HemF)
Saccharum spontaneum, MapMan bin assignment (PLAZA 5.0)

Identifier: 7.12.4.2.1
Parent bin: Coenzyme metabolism > tetrapyrrol biosynthesis > protoporphyrin IX formation > coproporphyrinogen III oxidase activities

Genes assigned to this bin (6):
- Sspon.06G0009160-2D
- Sspon.05G0031020-2D
- Sspon.05G0031020-1C
- Sspon.05G0031020-1P
- Sspon.06G0009160-1P
- Sspon.06G0009160-1A
